S-adenosyl-L-methionine biosynthesis in Corynebacterium flavescens

Class: Amino-acid biosynthesis. Proteins placed by automatic annotation (unreviewed entries).

Sub-pathway: S-adenosyl-L-methionine from L-methionine
Step 1 of 1: methionine adenosyltransferase (EC 2.5.1.6). Genes: metK (CFLV_06725, A0A1L7CM25)
  L-methionine + ATP + H2O = S-adenosyl-L-methionine + phosphate + diphosphate [RHEA:21080]
